# Coenzyme metabolism > biotin biosynthesis > bifunctional diaminopelargonic acid (DAPA) aminotransferase and dethiobiotin synthetase

Organism: Acer truncatum
Source: MapMan bin assignment (PLAZA 5.0)

Genes assigned to this bin (1):
- Atru.chr7.720

Identifier: 7.6.2
Parent bin: Coenzyme metabolism > biotin biosynthesis
